L-serine biosynthesis in Acidithiobacillus thiooxidans ATCC 19377

Class: Amino-acid biosynthesis. Proteins placed by automatic annotation (unreviewed entries).

Sub-pathway: L-serine from 3-phospho-D-glycerate
Step 2 of 3: phosphoserine transaminase (EC 2.6.1.52). Genes: serC (GCD22_02435, A0A5P9XTE2)
  O-phospho-L-serine + 2-oxoglutarate = 3-phosphooxypyruvate + L-glutamate [RHEA:14329]
  4-(phosphooxy)-L-threonine + 2-oxoglutarate = (R)-3-hydroxy-2-oxo-4-phosphooxybutanoate + L-glutamate [RHEA:16573]
